EMBL GEMs Microbacterium paludicola CC3: Xylan Metabolism
Organism: Microbacterium paludicola CC3
6 reactions and 4 genes.
The model file names no subsystems; reactions are grouped by the subsystem or pathway that their identifiers have in BiGG, VMH, KEGG or MetaCyc, so a group may be only a fragment of its pathway.

- H2O + Xylan (4 backbone units, 1 glcur side chain) <=> D-Glucuronate + Xylotetraose in the cytosol. Alpha-glucuronidase, de-branching xylan, no gene assigned.
- 3 H2O + Xylotetraose <=> 4 D-Xylose in the cytosol. Exo-xylosidase, encoded by WP_071918553.1 or WP_084670455.1.
- 2 H2O + Xylotriose <=> 3 D-Xylose in the cytosol. Exo-xylosidase, encoded by WP_071918553.1 or WP_084670455.1.
- H2O + Xylobiose <=> 2 D-Xylose in the cytosol. Exo-xylosidase, encoded by WP_071918553.1 or WP_084670455.1.
- H2O + Xylan (12 backbone units, 3 glcur side chain) => Xylan (4 backbone units, 1 glcur side chain) + Xylan (8 backbone units, 2 glcur side chain) in the extracellular space. Xylanase (endo-acting) (extracellular), encoded by WP_071917917.1 or WP_071918609.1.
- H2O + Xylan (8 backbone units, 2 glcur side chain) => 2 Xylan (4 backbone units, 1 glcur side chain) in the extracellular space. Xylanase (endo-acting) (extracellular), encoded by WP_071917917.1 or WP_071918609.1.

Genes: WP_071917917.1, WP_071918609.1, WP_071918553.1, WP_084670455.1